Protein lipoylation via endogenous pathway in Pedobacter polaris

Class: Protein modification. Proteins placed by automatic annotation (unreviewed entries).

Sub-pathway: protein N(6)-(lipoyl)lysine from octanoyl-[acyl-carrier-protein]
Step 1 of 2: lipoyl(octanoyl) transferase (EC 2.3.1.181). Genes: lipB (FA048_01510, A0A4U1CU34)
  octanoyl-[ACP] + L-lysyl-[protein] = N(6)-octanoyl-L-lysyl-[protein] + holo-[ACP] + H(+) [RHEA:17665]
Step 2 of 2: lipoyl synthase (EC 2.8.1.8). Genes: lipA (FA048_00300, A0A4U1CTH5)
  [[Fe-S] cluster scaffold protein carrying a second [4Fe-4S](2+) cluster] + N(6)-octanoyl-L-lysyl-[protein] + 2 oxidized [2Fe-2S]-[ferredoxin] + 2 S-adenosyl-L-methionine + 4 H(+) = [[Fe-S] cluster scaffold protein] + N(6)-[(R)-dihydrolipoyl]-L-lysyl-[protein] + 4 Fe(3+) + 2 hydrogen sulfide + 2 5'-deoxyadenosine + 2 L-methionine + 2 reduced [2Fe-2S]-[ferredoxin] [RHEA:16585]
